EMBL GEMs Microbacterium foliorum DSM 12966: Glutamate metabolism
Organism: Microbacterium foliorum DSM 12966
4 reactions and 5 genes.
The model file names no subsystems; reactions are grouped by the subsystem or pathway that their identifiers have in BiGG, VMH, KEGG or MetaCyc, so a group may be only a fragment of its pathway.

1. Glutamine synthetase (GLNS), EC 6.3.1.2
   ATP + L-Glutamate + Ammonium → ADP + L-Glutamine + H+ + Phosphate  (cytosol)
   Genes: glnA

2. Glutaminase (GLUN), EC 6.3.5.5
   L-Glutamine + H2O → L-Glutamate + Ammonium  (cytosol)
   Genes: DXT68_RS16475

3. Glutamate dehydrogenase (NADP) (GLUDy), EC 1.4.1.4
   L-Glutamate + H2O + Nicotinamide adenine dinucleotide phosphate ⇌ 2-Oxoglutarate + H+ + Nicotinamide adenine dinucleotide phosphate - reduced + Ammonium  (cytosol)
   Genes: gdhA

4. Glutamate synthase (NADPH) (GLUSy), EC 1.4.1.13
   2-Oxoglutarate + L-Glutamine + H+ + Nicotinamide adenine dinucleotide phosphate - reduced → 2 L-Glutamate + Nicotinamide adenine dinucleotide phosphate  (cytosol)
   Genes: WP_045255113.1 and DXT68_RS08315